L-arginine degradation via AST pathway in Marinobacter nauticus

Class: Amino-acid degradation. Proteins placed by automatic annotation (unreviewed entries).

Sub-pathway: L-glutamate and succinate from L-arginine
Step 2 of 5: N-succinylarginine dihydrolase (EC 3.5.3.23). Genes: astB (BEE62_03740, A0A1M2UVF7)
  N(2)-succinyl-L-arginine + 2 H2O + 2 H(+) = N(2)-succinyl-L-ornithine + 2 NH4(+) + CO2 [RHEA:19533]
Step 4 of 5: succinylglutamate-semialdehyde dehydrogenase (EC 1.2.1.71). Genes: astD (BEE62_03735, A0A1M2UV99)
  N-succinyl-L-glutamate 5-semialdehyde + NAD(+) + H2O = N-succinyl-L-glutamate + NADH + 2 H(+) [RHEA:10812]
Step 5 of 5: succinylglutamate desuccinylase (EC 3.5.1.96). Genes: astE (BEE62_03760, A0A1M2UVH6)
  N-succinyl-L-glutamate + H2O = L-glutamate + succinate [RHEA:15169]
